L-phenylalanine biosynthesis in Desulfobaculum bizertense DSM 18034

Class: Amino-acid biosynthesis. Proteins placed by automatic annotation (unreviewed entries).

Sub-pathway: phenylpyruvate from prephenate
Step 1 of 1: prephenate dehydratase (EC 4.2.1.51); chorismate mutase (EC 5.4.99.5). Genes: SAMN02745702_02661 (A0A1T4WT61)
  prephenate + H(+) = 3-phenylpyruvate + CO2 + H2O [RHEA:21648]
  chorismate = prephenate [RHEA:13897]
